Tricarboxylic acid cycle in Melanomma pulvis-pyrius CBS 109.77

Class: Carbohydrate metabolism. Proteins placed by automatic annotation (unreviewed entries).

Sub-pathway: succinate from succinyl-CoA (ligase route)
Step 1 of 1: succinate--CoA ligase (ADP-forming) (EC 6.2.1.5). Genes: K505DRAFT_378098 (A0A6A6WZS8), K505DRAFT_325102 (A0A6A6XCS3)
  succinate + ATP + CoA = succinyl-CoA + ADP + phosphate [RHEA:17661]

Sub-pathway: fumarate from succinate (eukaryal route)
Step 1 of 1: succinate dehydrogenase (EC 1.3.5.1). Genes: K505DRAFT_282115 (A0A6A6X3J4), K505DRAFT_362883 (A0A6A6X9M5), K505DRAFT_320778 (A0A6A6XUX1)
  a quinone + succinate = fumarate + a quinol [RHEA:40523]
